UMP biosynthesis via salvage pathway in Crenobacter caeni

Class: Pyrimidine metabolism. Proteins placed by automatic annotation (unreviewed entries).

Sub-pathway: UMP from uracil
Step 1 of 1: uracil phosphoribosyltransferase (EC 2.4.2.9). Genes: upp (GZH52_15800, A0A6B2KVW0)
  UMP + diphosphate = 5-phospho-alpha-D-ribose 1-diphosphate + uracil [RHEA:13017]

Sub-pathway: UMP from uridine
Step 1 of 1: uridine/cytidine kinase (EC 2.7.1.48). Genes: udk (GZH52_14070, A0A6B2KUT1)
  cytidine + ATP = CMP + ADP + H(+) [RHEA:24674]
  uridine + ATP = UMP + ADP + H(+) [RHEA:16825]
